# Selenocompound metabolism - Gordonia iterans
KEGG pathway git00450
Organism: Gordonia iterans (Prokaryotes > Bacteria > Actinomycetota > Gordonia)
Projected from a reference pathway through KEGG orthologs, so not all of it need apply to this organism.
Class: Metabolism > Metabolism of other amino acids

Reactions:
  L-Selenocysteine => L-Alanine + Hydrogen selenide. L-Selenocysteine + Reduced acceptor <=> Hydrogen selenide + L-Alanine + Acceptor (R03599, EC 4.4.1.16). Catalysed by cysteine desulfurase / selenocysteine lyase: C6V83_10565.
  Selenate => Adenylyl selenate. ATP + Selenate <=> Diphosphate + Adenylyl selenate (R04929, EC 2.7.7.4). Catalysed by bifunctional enzyme CysN/CysC: cysC (C6V83_04345); sulfate adenylyltransferase subunit 1: C6V83_13880; sulfate adenylyltransferase subunit 2: C6V83_04340, C6V83_13875.
  L-Selenocysteine => L-Selenocystathionine. O-Phosphorylhomoserine + L-Selenocysteine <=> L-Selenocystathionine + Orthophosphate (R04944, EC 2.5.1.48). Catalysed by cystathionine gamma-synthase: C6V83_06065.
  L-Selenocystathionine => Selenohomocysteine. L-Selenocystathionine + H2O <=> Selenohomocysteine + Ammonia + Pyruvate (R04941, EC 4.4.1.13). Catalysed by cysteine-S-conjugate beta-lyase: C6V83_00370.
  Selenohomocysteine => L-Selenomethionine. Selenohomocysteine + 5-Methyltetrahydropteroyltri-L-glutamate <=> L-Selenomethionine + Tetrahydropteroyltri-L-glutamate (R09365, EC 2.1.1.13, 2.1.1.14). Catalysed by 5-methyltetrahydrofolate--homocysteine methyltransferase: metH (C6V83_11515); 5-methyltetrahydropteroyltriglutamate--homocysteine methyltransferase: C6V83_07120.
  L-Selenomethionine => Selenomethionyl-tRNA(Met). ATP + L-Selenomethionine + tRNA(Met) <=> AMP + Diphosphate + Selenomethionyl-tRNA(Met) (R04773, EC 6.1.1.10). Catalysed by methionyl-tRNA synthetase: C6V83_05430.
  L-Selenocysteine => L-Selenocystathionine. O-Succinyl-L-homoserine + L-Selenocysteine <=> L-Selenocystathionine + Succinate (R04946, EC 2.5.1.48). Catalysed by cystathionine gamma-synthase: C6V83_06065.
  Selenate => Selenite. Selenite + H2O + Ferricytochrome c <=> Selenate + Ferrocytochrome c (R07229, EC 1.97.1.9). Catalysed by putative selenate reductase molybdopterin-binding subunit: C6V83_09060.
  Selenite => Hydrogen selenide. Hydrogen selenide + 3 NADP+ + 3 H2O <=> Selenite + 3 NADPH + 5 H+ (R03596, EC 1.8.1.9). Catalysed by thioredoxin reductase (NADPH): trxB (C6V83_01165), trxB (C6V83_01440), trxA (C6V83_10585).
  Methylselenic acid => Methaneselenol. 2 NADPH + 2 H+ + Methylselenic acid <=> 2 NADP+ + 2 H2O + Methaneselenol (R09372, EC 1.8.1.9). Catalysed by thioredoxin reductase (NADPH): trxB, trxA.
